Tricarboxylic acid cycle in Herbiconiux flava

Class: Carbohydrate metabolism. Proteins placed by automatic annotation (unreviewed entries).

Sub-pathway: succinyl-CoA from 2-oxoglutarate (dehydrogenase route)
Step 1 of 1: dihydrolipoyllysine-residue succinyltransferase (EC 2.3.1.61); oxoglutarate dehydrogenase (succinyl-transferring) (EC 1.2.4.2). Genes: BJ984_002846 (A0A852SRU6)
  N(6)-[(R)-dihydrolipoyl]-L-lysyl-[protein] + succinyl-CoA = N(6)-[(R)-S(8)-succinyldihydrolipoyl]-L-lysyl-[protein] + CoA [RHEA:15213]
  N(6)-[(R)-lipoyl]-L-lysyl-[protein] + 2-oxoglutarate + H(+) = N(6)-[(R)-S(8)-succinyldihydrolipoyl]-L-lysyl-[protein] + CO2 [RHEA:12188]

Sub-pathway: succinate from succinyl-CoA (ligase route)
Step 1 of 1: succinate--CoA ligase (ADP-forming) (EC 6.2.1.5); succinate--CoA ligase (GDP-forming) (EC 6.2.1.4). Genes: sucD (BJ984_001506, A0A852SND3), sucC (BJ984_001505, A0A852SNH1)
  succinate + ATP + CoA = succinyl-CoA + ADP + phosphate [RHEA:17661]
  GTP + succinate + CoA = succinyl-CoA + GDP + phosphate [RHEA:22120]

Sub-pathway: fumarate from succinate (eukaryal route)
Step 1 of 1: succinate dehydrogenase (EC 1.3.5.1). Genes: BJ984_003578 (A0A852SV20)
  a quinone + succinate = fumarate + a quinol [RHEA:40523]

Sub-pathway: (S)-malate from fumarate
Step 1 of 1: fumarate hydratase (EC 4.2.1.2). Genes: fumC (BJ984_003032, A0A852ST59)
  (S)-malate = fumarate + H2O [RHEA:12460]

Sub-pathway: oxaloacetate from (S)-malate (quinone route)
Step 1 of 1: malate dehydrogenase (quinone) (EC 1.1.5.4). Genes: mqo (BJ984_000034, A0A852S9G3)
  (S)-malate + a quinone = a quinol + oxaloacetate [RHEA:46012]

Sub-pathway: isocitrate from oxaloacetate
Step 1 of 2: citrate synthase (unknown stereospecificity) (EC 2.3.3.16); citrate (Si)-synthase (EC 2.3.3.1). Genes: BJ984_001107 (A0A852SM46), BJ984_002992 (A0A852ST18)
  oxaloacetate + acetyl-CoA + H2O = citrate + CoA + H(+) [RHEA:16845]
Step 2 of 2: aconitate hydratase (EC 4.2.1.3). Genes: BJ984_002678 (A0A852SS61)
  citrate = D-threo-isocitrate [RHEA:10336]
